Organism: Blautia faecicola. Proteins placed by automatic annotation (unreviewed entries).

Sub-pathway: IMP from hypoxanthine
Step 1 of 1: hypoxanthine phosphoribosyltransferase (EC 2.4.2.8). Genes: hpt (ETP43_12990, A0A4Q1RJS0)
  IMP + diphosphate = hypoxanthine + 5-phospho-alpha-D-ribose 1-diphosphate [RHEA:17973]
  GMP + diphosphate = guanine + 5-phospho-alpha-D-ribose 1-diphosphate [RHEA:25424]

Pathway: IMP biosynthesis via salvage pathway (purine metabolism) in Blautia faecicola.
